Organism: Urocynchramus pylzowi. Proteins placed by automatic annotation (unreviewed entries).

Member: alpha-1,3-mannosyl-glycoprotein 2-beta-N-acetylglucosaminyltransferase (EC 2.4.1.101). Genes: Mgat1 (UROPYL_R14847, A0A7K5TCR6)
  N(4)-(alpha-D-Man-(1->3)-[alpha-D-Man-(1->3)-[alpha-D-Man-(1->6)]-alpha-D-Man-(1->6)]-beta-D-Man-(1->4)-beta-D-GlcNAc-(1->4)-beta-D-GlcNAc)-L-asparaginyl-[protein] (N-glucan mannose isomer 5A1,2) + UDP-N-acetyl-alpha-D-glucosamine = N(4)-{beta-D-GlcNAc-(1->2)-alpha-D-Man-(1->3)-[alpha-D-Man-(1->3)-[alpha-D-Man-(1->6)]-alpha-D-Man-(1->6)]-beta-D-Man-(1->4)-beta-D-GlcNAc-(1->4)-beta-D-GlcNAc}-L-asparaginyl-[protein] + UDP + H(+) [RHEA:11456]
Member: alpha-1,6-mannosyl-glycoprotein 2-beta-N-acetylglucosaminyltransferase (EC 2.4.1.143). Genes: Mgat2 (UROPYL_R14775, A0A7K5SQ37)
  an N(4)-{beta-D-GlcNAc-(1->2)-alpha-D-Man-(1->3)-[alpha-D-Man-(1->6)]-beta-D-Man-(1->4)-beta-D-GlcNAc-(1->4)-beta-D-GlcNAc}-L-asparaginyl-[protein] + UDP-N-acetyl-alpha-D-glucosamine = N(4)-{beta-D-GlcNAc-(1->2)-alpha-D-Man-(1->3)-[beta-D-GlcNAc-(1->2)-alpha-D-Man-(1->6)]-beta-D-Man-(1->4)-beta-D-GlcNAc-(1->4)-beta-D-GlcNAc}-L-asparaginyl-[protein] + UDP + H(+) [RHEA:12941]
Member: glycoprotein 6-alpha-L-fucosyltransferase (EC 2.4.1.68). Genes: Fut8 (UROPYL_R11562, A0A7K5SYZ1)
  N(4)-{beta-D-GlcNAc-(1->2)-alpha-D-Man-(1->3)-[beta-D-GlcNAc-(1->2)-alpha-D-Man-(1->6)]-beta-D-Man-(1->4)-beta-D-GlcNAc-(1->4)-beta-D-GlcNAc}-L-asparaginyl-[protein] + GDP-beta-L-fucose = an N(4)-{beta-D-GlcNAc-(1->2)-alpha-D-Man-(1->3)-[beta-D-GlcNAc-(1->2)-alpha-D-Man-(1->6)]-beta-D-Man-(1->4)-beta-D-GlcNAc-(1->4)-[alpha-L-Fuc-(1->6)]-beta-D-GlcNAc}-L-asparaginyl-[protein] + GDP + H(+) [RHEA:12985]
Member: UDP-N-acetylglucosamine--dolichyl-phosphate N-acetylglucosaminephosphotransferase (EC 2.7.8.15). Genes: Dpagt1 (UROPYL_R04407, A0A7K5TD18)
  a di-trans,poly-cis-dolichyl phosphate + UDP-N-acetyl-alpha-D-glucosamine = an N-acetyl-alpha-D-glucosaminyl-diphospho-di-trans,poly-cis-dolichol + UMP [RHEA:13289]
Member: dolichyldiphosphatase (EC 3.6.1.43). Genes: Dolpp1 (UROPYL_R03628, A0A7K5SSM9)
  a di-trans,poly-cis-dolichyl diphosphate + H2O = a di-trans,poly-cis-dolichyl phosphate + phosphate + H(+) [RHEA:14385]
Member: N-acetylgalactosaminide beta-1,3-galactosyltransferase (EC 2.4.1.122). Genes: C1galt1 (UROPYL_R02663, A0A7K5STF9)
  an N-acetyl-alpha-D-galactosaminyl derivative + UDP-alpha-D-galactose = a beta-D-galactosyl-(1->3)-N-acetyl-alpha-D-galactosaminyl derivative + UDP + H(+) [RHEA:15621]
Member: alpha-1,6-mannosyl-glycoprotein 6-beta-N-acetylglucosaminyltransferase (EC 2.4.1.155). Genes: Mgat5_1 (UROPYL_R09952, A0A7K5SN52), Mgat5b (UROPYL_R12991, A0A7K5TJ06)
  N(4)-{beta-D-GlcNAc-(1->2)-[beta-D-GlcNAc-(1->4)]-alpha-D-Man-(1->3)-[beta-D-GlcNAc-(1->2)-alpha-D-Man-(1->6)]-beta-D-Man-(1->4)-beta-D-GlcNAc-(1->4)-beta-D-GlcNAc}-L-asparaginyl-[protein] + UDP-N-acetyl-alpha-D-glucosamine = N(4)-{beta-D-GlcNAc-(1->2)-[beta-D-GlcNAc-(1->4)]-alpha-D-Man-(1->3)-[beta-D-GlcNAc-(1->2)-[beta-D-GlcNAc-(1->6)]-alpha-D-Man-(1->6)]-beta-D-Man-(1->4)-beta-D-GlcNAc-(1->4)-beta-D-GlcNAc}-L-asparaginyl-[protein] + UDP + H(+) [RHEA:16921]
Member: dolichyl-phosphate-mannose--protein mannosyltransferase (EC 2.4.1.109). Genes: Pomt1 (UROPYL_R05656, A0A7K5TC55)
  a di-trans,poly-cis-dolichyl beta-D-mannosyl phosphate + L-seryl-[protein] = 3-O-(alpha-D-mannosyl)-L-seryl-[protein] + a di-trans,poly-cis-dolichyl phosphate + H(+) [RHEA:17377]
  a di-trans,poly-cis-dolichyl beta-D-mannosyl phosphate + L-threonyl-[protein] = 3-O-(alpha-D-mannosyl)-L-threonyl-[protein] + a di-trans,poly-cis-dolichyl phosphate + H(+) [RHEA:53396]
Member: N-acetyllactosamine synthase (EC 2.4.1.90). Genes: B4galt1 (UROPYL_R01011, A0A7K5T9V1), B4galt4 (UROPYL_R07472, A0A7K5TAR2), B4galt2 (UROPYL_R00721, A0A7K5TCS8)
  N-acetyl-D-glucosamine + UDP-alpha-D-galactose = beta-D-galactosyl-(1->4)-N-acetyl-D-glucosamine + UDP + H(+) [RHEA:17745]
Member: N-acetyllactosamine synthase (EC 2.4.1.90); neolactotriaosylceramide beta-1,4-galactosyltransferase (EC 2.4.1.275); beta-N-acetylglucosaminylglycopeptide beta-1,4-galactosyltransferase (EC 2.4.1.38). Genes: B4galt3_0 (UROPYL_R14728, A0A7K5SRC0)
  N-acetyl-D-glucosamine + UDP-alpha-D-galactose = beta-D-galactosyl-(1->4)-N-acetyl-D-glucosamine + UDP + H(+) [RHEA:17745]
  a beta-D-GlcNAc-(1->3)-beta-D-Gal-(1->4)-beta-D-Glc-(1<->1)-Cer(d18:1(4E)) + UDP-alpha-D-galactose = a neolactoside nLc4Cer(d18:1(4E)) + UDP + H(+) [RHEA:31499]
  an N-acetyl-beta-D-glucosaminyl derivative + UDP-alpha-D-galactose = a beta-D-galactosyl-(1->4)-N-acetyl-beta-D-glucosaminyl derivative + UDP + H(+) [RHEA:22932]
  a neolactoside IV(3)-beta-GlcNAc-nLc4Cer + UDP-alpha-D-galactose = a neolactoside nLc6Cer + UDP + H(+) [RHEA:62548]
  a beta-D-glucosylceramide + UDP-alpha-D-galactose = a beta-D-galactosyl-(1->4)-beta-D-glucosyl-(1<->1)-ceramide + UDP + H(+) [RHEA:62552]
Member: dolichyl-phosphate beta-D-mannosyltransferase (EC 2.4.1.83). Genes: Dpm1 (UROPYL_R07509, A0A7K5THG6)
  a di-trans,poly-cis-dolichyl phosphate + GDP-alpha-D-mannose = a di-trans,poly-cis-dolichyl beta-D-mannosyl phosphate + GDP [RHEA:21184]
Member: dolichyl-diphosphooligosaccharide--protein glycotransferase (EC 2.4.99.18). Genes: Stt3b (UROPYL_R06933, A0A7K5TCE9), Stt3a (UROPYL_R05968, A0A7K5TKL3)
  a di-trans,poly-cis-dolichyl diphosphooligosaccharide + L-asparaginyl-[protein] = N(4)-(oligosaccharide-(1->4)-N-acetyl-beta-D-glucosaminyl-(1->4)-N-acetyl-beta-D-glucosaminyl)-L-asparaginyl-[protein] + a di-trans,poly-cis-dolichyl diphosphate + H(+) [RHEA:22980]
Member: galactosylgalactosylxylosylprotein 3-beta-glucuronosyltransferase (EC 2.4.1.135). Genes: B3gat1_0 (UROPYL_R05514, A0A7K5SRV5), B3gat1_1 (UROPYL_R01666, A0A7K5TAP8)
  3-O-(beta-D-galactosyl-(1->3)-beta-D-galactosyl-(1->4)-beta-D-xylosyl)-L-seryl-[protein] + UDP-alpha-D-glucuronate = 3-O-(beta-D-GlcA-(1->3)-beta-D-Gal-(1->3)-beta-D-Gal-(1->4)-beta-D-Xyl)-L-seryl-[protein] + UDP + H(+) [RHEA:24168]
Member: GDP-Man:Man1GlcNAc2-PP-dolichol alpha-1,3-mannosyltransferase (EC 2.4.1.132); GDP-Man:Man2GlcNAc2-PP-dolichol alpha-1,6-mannosyltransferase (EC 2.4.1.257). Genes: Alg2 (UROPYL_R06964, A0A7K5TA77)
  a beta-D-Man-(1->4)-beta-D-GlcNAc-(1->4)-alpha-D-GlcNAc-diphospho-di-trans,poly-cis-dolichol + GDP-alpha-D-mannose = an alpha-D-Man-(1->3)-beta-D-Man-(1->4)-beta-D-GlcNAc-(1->4)-alpha-D-GlcNAc-diphospho-di-trans,poly-cis-dolichol + GDP + H(+) [RHEA:29515]
  an alpha-D-Man-(1->3)-beta-D-Man-(1->4)-beta-D-GlcNAc-(1->4)-alpha-D-GlcNAc-diphospho-di-trans,poly-cis-dolichol + GDP-alpha-D-mannose = an alpha-D-Man-(1->3)-[alpha-D-Man-(1->6)]-beta-D-Man-(1->4)-beta-D-GlcNAc-(1->4)-alpha-D-GlcNAc-diphospho-di-trans,poly-cis-dolichol + GDP + H(+) [RHEA:29519]
Member: GDP-Man:Man3GlcNAc2-PP-dolichol alpha-1,2-mannosyltransferase (EC 2.4.1.131). Genes: Alg11 (UROPYL_R12472, A0A7K5TMR1)
  an alpha-D-Man-(1->3)-[alpha-D-Man-(1->6)]-beta-D-Man-(1->4)-beta-D-GlcNAc-(1->4)-alpha-D-GlcNAc-diphospho-di-trans,poly-cis-dolichol + 2 GDP-alpha-D-mannose = an alpha-D-Man-(1->2)-alpha-D-Man-(1->2)-alpha-D-Man-(1->3)-[alpha-D-Man-(1->6)]-beta-D-Man-(1->4)-beta-D-GlcNAc-(1->4)-alpha-D-GlcNAc-diphospho-di-trans,poly-cis-dolichol + 2 GDP + 2 H(+) [RHEA:29523]
Member: dolichyl-P-Man:Man5GlcNAc2-PP-dolichol alpha-1,3-mannosyltransferase (EC 2.4.1.258). Genes: Alg3 (UROPYL_R03045, A0A7K5TBS3)
  an alpha-D-Man-(1->2)-alpha-D-Man-(1->2)-alpha-D-Man-(1->3)-[alpha-D-Man-(1->6)]-beta-D-Man-(1->4)-beta-D-GlcNAc-(1->4)-alpha-D-GlcNAc-diphospho-di-trans,poly-cis-dolichol + a di-trans,poly-cis-dolichyl beta-D-mannosyl phosphate = an alpha-D-Man-(1->2)-alpha-D-Man-(1->2)-alpha-D-Man-(1->3)-[alpha-D-Man-(1->3)-alpha-D-Man-(1->6)]-beta-D-Man-(1->4)-beta-D-GlcNAc-(1->4)-alpha-D-GlcNAc-diphospho-di-trans,poly-cis-dolichol + a di-trans,poly-cis-dolichyl phosphate + H(+) [RHEA:29527]
Member: dolichyl-P-Man:Man7GlcNAc2-PP-dolichol alpha-1,6-mannosyltransferase (EC 2.4.1.260). Genes: Alg12 (UROPYL_R03031, A0A7K5SP54)
  an alpha-D-Man-(1->2)-alpha-D-Man-(1->2)-alpha-D-Man-(1->3)-[alpha-D-Man-(1->2)-alpha-D-Man-(1->3)-alpha-D-Man-(1->6)]-beta-D-Man-(1->4)-beta-D-GlcNAc-(1->4)-alpha-D-GlcNAc-diphospho-di-trans,poly-cis-dolichol + a di-trans,poly-cis-dolichyl beta-D-mannosyl phosphate = an alpha-D-Man-(1->2)-alpha-D-Man-(1->2)-alpha-D-Man-(1->3)-[alpha-D-Man-(1->2)-alpha-D-Man-(1->3)-[alpha-D-Man-(1->6)]-alpha-D-Man-(1->6)]-beta-D-Man-(1->4)-beta-D-GlcNAc-(1->4)-alpha-D-GlcNAc-diphospho-di-trans,poly-cis-dolichol + a di-trans,poly-cis-dolichyl phosphate + H(+) [RHEA:29535]
Member: dolichyl-P-Glc:Man9GlcNAc2-PP-dolichol alpha-1,3-glucosyltransferase (EC 2.4.1.267). Genes: Alg6 (UROPYL_R02127, A0A7K5SXY8)
  an alpha-D-Man-(1->2)-alpha-D-Man-(1->2)-alpha-D-Man-(1->3)-[alpha-D-Man-(1->2)-alpha-D-Man-(1->3)-[alpha-D-Man-(1->2)-alpha-D-Man-(1->6)]-alpha-D-Man-(1->6)]-beta-D-Man-(1->4)-beta-D-GlcNAc-(1->4)-alpha-D-GlcNAc-diphospho-di-trans,poly-cis-dolichol + a di-trans,poly-cis-dolichyl beta-D-glucosyl phosphate = an alpha-D-Glc-(1->3)-alpha-D-Man-(1->2)-alpha-D-Man-(1->2)-alpha-D-Man-(1->3)-[alpha-D-Man-(1->2)-alpha-D-Man-(1->3)-[alpha-D-Man-(1->2)-alpha-D-Man-(1->6)]-alpha-D-Man-(1->6)]-beta-D-Man-(1->4)-beta-D-GlcNAc-(1->4)-alpha-D-GlcNAc-diphospho-di-trans,poly-cis-dolichol + a di-trans,poly-cis-dolichyl phosphate + H(+) [RHEA:30635]
Member: glucosylceramide beta-1,4-galactosyltransferase (EC 2.4.1.274). Genes: B4galt6 (UROPYL_R02564, A0A7K5SS26), B4galt5 (UROPYL_R01995, A0A7K5ST83)
  a beta-D-glucosyl-(1<->1')-N-acylsphing-4-enine + UDP-alpha-D-galactose = a beta-D-Gal-(1->4)-beta-D-Glc-(1<->1)-Cer(d18:1(4E)) + UDP + H(+) [RHEA:31495]
Member: protein O-mannose beta-1,4-N-acetylglucosaminyltransferase (EC 2.4.1.312). Genes: Pomgnt2 (UROPYL_R05522, A0A7K5TFD4)
  3-O-(alpha-D-mannosyl)-L-threonyl-[protein] + UDP-N-acetyl-alpha-D-glucosamine = 3-O-(N-acetyl-beta-D-glucosaminyl-(1->4)-alpha-D-mannosyl)-L-threonyl-[protein] + UDP + H(+) [RHEA:37663]
Member: polypeptide N-acetylgalactosaminyltransferase (EC 2.4.1.41). Genes: Galntl6 (UROPYL_R14374, A0A7K5SIF6), Galnt6 (UROPYL_R08581, A0A7K5SXG2), Galnt14 (UROPYL_R06247, A0A7K5T1F4), Galnt16 (UROPYL_R04536, A0A7K5TBW3), Galnt3 (UROPYL_R00439, A0A7K5TCF2), Galnt11 (UROPYL_R02538, A0A7K5TIP4)
  L-threonyl-[protein] + UDP-N-acetyl-alpha-D-galactosamine = a 3-O-[N-acetyl-alpha-D-galactosaminyl]-L-threonyl-[protein] + UDP + H(+) [RHEA:52424]
  L-seryl-[protein] + UDP-N-acetyl-alpha-D-galactosamine = a 3-O-[N-acetyl-alpha-D-galactosaminyl]-L-seryl-[protein] + UDP + H(+) [RHEA:23956]
Member: ditrans,polycis-polyprenyl diphosphate synthase [(2E,6E)-farnesyl diphosphate specific] (EC 2.5.1.87). Genes: Nus1 (UROPYL_R07635, A0A7K5SYM6)
  n isopentenyl diphosphate + (2E,6E)-farnesyl diphosphate = a di-trans,poly-cis-polyprenyl diphosphate + n diphosphate [RHEA:53008]
Member. Genes: Pomgnt1 (UROPYL_R03104, A0A7K5TJN5)
  3-O-(alpha-D-mannosyl)-L-threonyl-[protein] + UDP-N-acetyl-alpha-D-glucosamine = 3-O-(N-acetyl-beta-D-glucosaminyl-(1->2)-alpha-D-mannosyl)-L-threonyl-[protein] + UDP + H(+) [RHEA:54128]
Member. Genes: Fut7 (UROPYL_R11118, A0A7K5T217)
  an N-acetyl-alpha-neuraminyl-(2->3)-beta-D-galactosyl-(1->4)-N-acetyl-beta-D-glucosaminyl derivative + GDP-beta-L-fucose = an alpha-Neu5Ac-(2->3)-beta-D-Gal-(1->4)-[alpha-L-Fuc-(1->3)]-beta-D-GlcNAc derivative + GDP + H(+) [RHEA:56076]
Member: 4-galactosyl-N-acetylglucosaminide 3-alpha-L-fucosyltransferase (EC 2.4.1.152). Genes: Fut9 (UROPYL_R14747, A0A7K5T9W8)
  an N-acetyl-alpha-neuraminyl-(2->3)-beta-D-galactosyl-(1->4)-N-acetyl-beta-D-glucosaminyl derivative + GDP-beta-L-fucose = an alpha-Neu5Ac-(2->3)-beta-D-Gal-(1->4)-[alpha-L-Fuc-(1->3)]-beta-D-GlcNAc derivative + GDP + H(+) [RHEA:56076]
  a beta-D-galactosyl-(1->4)-N-acetyl-beta-D-glucosaminyl derivative + GDP-beta-L-fucose = a beta-D-galactosyl-(1->4)-[alpha-L-fucosyl-(1->3)]-N-acetyl-beta-D-glucosaminyl derivative + GDP + H(+) [RHEA:14257]
  a neolactoside nLc4Cer + GDP-beta-L-fucose = a neolactoside III(3)-alpha-Fuc-nLc4Cer + GDP + H(+) [RHEA:48376]
  an alpha-Neu5Ac-(2->3)-beta-D-Gal-(1->4)-beta-D-GlcNAc-(1->3)-beta-D-Gal-(1->4)-beta-D-GlcNAc derivative + GDP-beta-L-fucose = an alpha-Neu5Ac-(2->3)-beta-D-Gal-(1->4)-beta-D-GlcNAc-(1->3)-beta-D-Gal-(1->4)-[alpha-L-Fuc-(1->3)]-beta-D-GlcNAc derivative + GDP + H(+) [RHEA:68044]
  alpha-D-galactosyl-(1->3)-beta-D-galactosyl-(1->4)-N-acetyl-beta-D-glucosaminyl-(1->3)-beta-D-galactosyl-(1->4)-beta-D-glucosyl-(1<->1')-ceramide + GDP-beta-L-fucose = a neolactoside IV(3)-alpha-Gal,III(3)-alpha-Fuc-nLc4Cer + GDP + H(+) [RHEA:48380]
  alpha-N-glycoloylneuraminosyl-(2->3)-beta-D-galactosyl-(1->4)-N-acetyl-beta-D-glucosaminyl-(1->3)-beta-D-galactosyl-(1->4)-N-acetyl-beta-D-glucosaminyl-(1->3)-beta-D-galactosyl-(1->4)-beta-D-glucosyl-(1<->1')-ceramide + GDP-beta-L-fucose = alpha-N-glycoloylneuraminosyl-(2->3)-beta-D-galactosyl-(1->4)-N-acetyl-beta-D-glucosaminyl-(1->3)-beta-D-galactosyl-(1->4)-[alpha-L-fucosyl-(1->3)]-N-acetyl-beta-D-glucosaminyl-(1->3)-beta-D-galactosyl-(1->4)-beta-D-glucosyl-(1<->1')-ceramide + GDP + H(+) [RHEA:48388]
  an alpha-L-Fuc-(1->2)-beta-D-Gal-(1->4)-beta-D-GlcNAc derivative + GDP-beta-L-fucose = an alpha-L-Fuc-(1->2)-beta-D-Gal-(1->4)-[alpha-L-Fuc-(1->3)]-beta-D-GlcNAc derivative + GDP + H(+) [RHEA:77191]
  beta-D-Gal-(1->4)-beta-D-GlcNAc-(1->3)-beta-D-Gal-(1->4)-D-Glc + GDP-beta-L-fucose = beta-D-Gal-(1->4)-[alpha-L-Fuc-(1->3)]-beta-D-GlcNAc-(1->3)-beta-D-Gal-(1->4)-D-Glc + GDP + H(+) [RHEA:77187]
Member. Genes: Uggt1 (UROPYL_R04197, A0A7K5SNL4)
  N(4)-(alpha-D-Man-(1->2)-alpha-D-Man-(1->2)-alpha-D-Man-(1->3)-[alpha-D-Man-(1->2)-alpha-D-Man-(1->3)-[alpha-D-Man-(1->2)-alpha-D-Man-(1->6)]-alpha-D-Man-(1->6)]-beta-D-Man-(1->4)-beta-D-GlcNAc-(1->4)-beta-D-GlcNAc)-L-asparaginyl-[protein] (N-glucan mannose isomer 9A1,2,3B1,2,3) + UDP-alpha-D-glucose = N(4)-(alpha-D-Glc-(1->3)-alpha-D-Man-(1->2)-alpha-D-Man-(1->2)-alpha-D-Man-(1->3)-[alpha-D-Man-(1->2)-alpha-D-Man-(1->3)-[alpha-D-Man-(1->2)-alpha-D-Man-(1->6)]-alpha-D-Man-(1->6)]-beta-D-Man-(1->4)-beta-D-GlcNAc-(1->4)-beta-D-GlcNAc)-L-asparaginyl-[protein] + UDP + H(+) [RHEA:61304]
Member: peptide-O-fucosyltransferase (EC 2.4.1.221). Genes: Fut11 (UROPYL_R04707, A0A7K5SJJ7)
  L-seryl-[protein] + GDP-beta-L-fucose = 3-O-(alpha-L-fucosyl)-L-seryl-[protein] + GDP + H(+) [RHEA:63644]
  L-threonyl-[protein] + GDP-beta-L-fucose = 3-O-(alpha-L-fucosyl)-L-threonyl-[protein] + GDP + H(+) [RHEA:70491]
Member: peptide-O-fucosyltransferase (EC 2.4.1.221). Genes: Fut10 (UROPYL_R10891, A0A7K5SKU6), Pofut1 (UROPYL_R00367, A0A7K5T8L8)
  L-threonyl-[protein] + GDP-beta-L-fucose = 3-O-(alpha-L-fucosyl)-L-threonyl-[protein] + GDP + H(+) [RHEA:70491]
  L-seryl-[protein] + GDP-beta-L-fucose = 3-O-(alpha-L-fucosyl)-L-seryl-[protein] + GDP + H(+) [RHEA:63644]
Member: polyprenal reductase (EC 1.3.1.94); 3-oxo-5alpha-steroid 4-dehydrogenase (NADP(+)) (EC 1.3.1.22). Genes: Srd5a3 (UROPYL_R10745, A0A7K5T2Q8)
  a di-trans,poly-cis-dolichal + NADP(+) = a di-trans,poly-cis-polyprenal + NADPH + H(+) [RHEA:80727]
  androst-4-ene-3,17-dione + NADPH + H(+) = 5alpha-androstan-3,17-dione + NADP(+) [RHEA:50816]
  a 3-oxo-5alpha-steroid + NADP(+) = a 3-oxo-Delta(4)-steroid + NADPH + H(+) [RHEA:54384]
  17beta-hydroxy-5alpha-androstan-3-one + NADP(+) = testosterone + NADPH + H(+) [RHEA:50820]
Other members. Genes: Galnt7 (UROPYL_R14377, A0A7K5SIF2), Alg8 (UROPYL_R02418, A0A7K5SKS2), Dpm2 (UROPYL_R07695, A0A7K5SN60), Pomt2 (UROPYL_R03803, A0A7K5SQG1), Dad1 (UROPYL_R10228, A0A7K5SSL0), Rpn1 (UROPYL_R06282, A0A7K5SSN8), Galnt4 (UROPYL_R09486, A0A7K5STA1), Tmtc2 (UROPYL_R13177, A0A7K5SVG2), Galnt13 (UROPYL_R09555, A0A7K5SW47), Ogt (UROPYL_R11862, A0A7K5SWC5), Tmtc3 (UROPYL_R05798, A0A7K5SZM4), Galnt1 (UROPYL_R05659, A0A7K5T0D4), Ostc (UROPYL_R00709, A0A7K5T1N6), Ext1 (UROPYL_R08675, A0A7K5T269), Tusc3 (UROPYL_R10743, A0A7K5T2X9), Ddost (UROPYL_R02254, A0A7K5T338), Galnt9 (UROPYL_R10104, A0A7K5T6L1), Tmtc4 (UROPYL_R05106, A0A7K5T9V7), B4galt3_1 (UROPYL_R01665, A0A7K5TA21), Magt1 (UROPYL_R08383, A0A7K5TBI2), Alg9 (UROPYL_R03529, A0A7K5TCG3), Rpn2 (UROPYL_R13397, A0A7K5TG52)

Pathway: protein glycosylation (protein modification) in Urocynchramus pylzowi.
